Organism: Penicillium steckii. Proteins placed by automatic annotation (unreviewed entries).

Sub-pathway: L-glutamate from L-proline
Step 2 of 2: L-glutamate gamma-semialdehyde dehydrogenase (EC 1.2.1.88). Genes: PENSTE_c027G07724 (A0A1V6SNR3), PENSTE_c019G08499 (A0A1V6SVE0), PENSTE_c004G10030 (A0A1V6TNB9)
  L-glutamate 5-semialdehyde + NAD(+) + H2O = L-glutamate + NADH + 2 H(+) [RHEA:30235]

Pathway: L-proline degradation into L-glutamate (amino-acid degradation) in Penicillium steckii.
